L-leucine degradation in Anabarilius grahami

Class: Amino-acid degradation. Proteins placed by automatic annotation (unreviewed entries).

Sub-pathway: (S)-3-hydroxy-3-methylglutaryl-CoA from 3-isovaleryl-CoA
Step 1 of 3: isovaleryl-CoA dehydrogenase (EC 1.3.8.4); short-chain acyl-CoA dehydrogenase (EC 1.3.8.1). Genes: DPX16_19924 (A0A3N0YFV0)
  3-methylbutanoyl-CoA + oxidized [electron-transfer flavoprotein] + H(+) = 3-methylbut-2-enoyl-CoA + reduced [electron-transfer flavoprotein] [RHEA:12276]
  pentanoyl-CoA + oxidized [electron-transfer flavoprotein] + H(+) = (2E)-pentenoyl-CoA + reduced [electron-transfer flavoprotein] [RHEA:43456]
  hexanoyl-CoA + oxidized [electron-transfer flavoprotein] + H(+) = (2E)-hexenoyl-CoA + reduced [electron-transfer flavoprotein] [RHEA:43464]
  butanoyl-CoA + oxidized [electron-transfer flavoprotein] + H(+) = (2E)-butenoyl-CoA + reduced [electron-transfer flavoprotein] [RHEA:24004]
Step 2 of 3: methylcrotonoyl-CoA carboxylase (EC 6.4.1.4). Genes: DPX16_7772 (A0A3N0XJP4), DPX16_22484 (A0A3N0Z0F9)
  3-methylbut-2-enoyl-CoA + hydrogencarbonate + ATP = 3-methyl-(2E)-glutaconyl-CoA + ADP + phosphate + H(+) [RHEA:13589]
